Ubiquinone biosynthesis in Rubrivivax gelatinosus IL144

Genome GCF_000284255.1 (Betaproteobacteria); 7 of 9 orthologous groups present.

- UbiA, 4-hydroxybenzoate polyprenyltransferase (COG0382; EC 2.5.1.39): RGE_RS00465 (WP_014426333.1, 294 aa), RGE_RS16275 (WP_043784200.1, 273 aa)
- UbiD, 3-polyprenyl-4-hydroxybenzoate decarboxylase catalytic subunit (COG0043; EC 4.1.1.98): RGE_RS19005 (WP_014430080.1, 517 aa)
- UbiX, 3-polyprenyl-4-hydroxybenzoate decarboxylase partner subunit (COG0163; EC 2.5.1.129): RGE_RS20710 (WP_014430433.1, 188 aa)
- UbiH, 2-polyprenyl-6-methoxyphenol hydroxylase (COG0654; EC 1.14.13.240): RGE_RS11870 (WP_014428639.1, 400 aa), RGE_RS20305 (WP_014430352.1, 380 aa), RGE_RS21895 (WP_014430665.1, 383 aa)
- AarF, Probable protein kinase of UbiI (COG0661): RGE_RS05345 (WP_014427303.1, 518 aa), RGE_RS13740 (WP_014429019.1, 441 aa)
- UbiG, 2-polyprenyl-6-hydroxyphenol methylase (COG2227; EC 2.1.1.222): RGE_RS03055 (WP_014426839.1, 212 aa), RGE_RS06840 (WP_014427604.1, 234 aa), RGE_RS16320 (WP_014429550.1, 233 aa), RGE_RS16960 (WP_014429677.1, 182 aa), RGE_RS22170 (WP_014430720.1, 194 aa), RGE_RS23105 (WP_014427903.1, 964 aa), RGE_RS23260 (WP_014428896.1, 251 aa), RGE_RS23390 (WP_014430021.1, 227 aa)
- COQ7, Demethoxyubiquinone hydroxylase (COG2941; EC 1.14.99.60): RGE_RS03965 (WP_232504985.1, 209 aa)
Not found in this genome: UbiC (COG3161), COQ4 (COG5031)
